MapMan bin: Cell cycle > interphase > DNA replication > preinitiation > MCM replicative DNA helicase complex
Species: Chondrus crispus
Database: MapMan bin assignment (Mercator4 X4, Ensembl Plants 39)
Identifier: 13.2.2.1.2
Parent bin: Cell cycle > interphase > DNA replication > preinitiation
Child terms with annotated genes: Cell cycle > interphase > DNA replication > preinitiation > MCM replicative DNA helicase complex > MCM2 component (1); Cell cycle > interphase > DNA replication > preinitiation > MCM replicative DNA helicase complex > MCM3 component (1); Cell cycle > interphase > DNA replication > preinitiation > MCM replicative DNA helicase complex > MCM4 component (1); Cell cycle > interphase > DNA replication > preinitiation > MCM replicative DNA helicase complex > MCM6 component (1); Cell cycle > interphase > DNA replication > preinitiation > MCM replicative DNA helicase complex > MCM7 component (1); Cell cycle > interphase > DNA replication > preinitiation > MCM replicative DNA helicase complex > ETG1 associated component (1)

Cell cycle > interphase > DNA replication > preinitiation > MCM replicative DNA helicase complex > MCM2 component (1):
CHC_T00001941001

Cell cycle > interphase > DNA replication > preinitiation > MCM replicative DNA helicase complex > MCM3 component (1):
- CHC_T00001921001 (hypothetical protein)

Cell cycle > interphase > DNA replication > preinitiation > MCM replicative DNA helicase complex > MCM4 component (1):
- CHC_T00008506001 (DNA replication licensing factor MCM4)

Cell cycle > interphase > DNA replication > preinitiation > MCM replicative DNA helicase complex > MCM6 component (1):
CHC_T00009274001

Cell cycle > interphase > DNA replication > preinitiation > MCM replicative DNA helicase complex > MCM7 component (1):
- CHC_T00010294001 (DNA replication licensing factor mcm7)

Cell cycle > interphase > DNA replication > preinitiation > MCM replicative DNA helicase complex > ETG1 associated component (1):
CHC_T00001920001
